Fatty acid degradation - Polynucleobacter antarcticus
KEGG pathway pani00071
Organism: Polynucleobacter antarcticus (Prokaryotes > Bacteria > Betaproteobacteria > Polynucleobacter)
Genes are placed on KEGG's reference pathway by orthology. The organism may not use every step.
Only part of this genome's gene assignments is listed here.
Class: Metabolism > Lipid metabolism

Reactions
  Palmitoyl-CoA => trans-Hexadec-2-enoyl-CoA. Palmitoyl-CoA + FAD <=> trans-Hexadec-2-enoyl-CoA + FADH2 (R01279, EC 1.3.8.7). Catalysed by acyl-CoA dehydrogenase: DCO16_03510, DCO16_07235.
  trans-Hexadec-2-enoyl-CoA <=> (S)-3-Hydroxyhexadecanoyl-CoA. (S)-3-Hydroxyhexadecanoyl-CoA <=> trans-Hexadec-2-enoyl-CoA + H2O (R04738, EC 4.2.1.17). Catalysed by enoyl-CoA hydratase: DCO16_00790.
  Tetradecanoyl-CoA => trans-Tetradec-2-enoyl-CoA. Tetradecanoyl-CoA + FAD <=> trans-Tetradec-2-enoyl-CoA + FADH2 (R03990, EC 1.3.8.7). Catalysed by acyl-CoA dehydrogenase: DCO16_03510, DCO16_07235.
  trans-Tetradec-2-enoyl-CoA <=> (S)-3-Hydroxytetradecanoyl-CoA. (S)-3-Hydroxytetradecanoyl-CoA <=> trans-Tetradec-2-enoyl-CoA + H2O (R04740, EC 4.2.1.17). Catalysed by enoyl-CoA hydratase: DCO16_00790.
  Lauroyl-CoA => 2-trans-Dodecenoyl-CoA. Lauroyl-CoA + FAD <=> 2-trans-Dodecenoyl-CoA + FADH2 (R03857, EC 1.3.8.7). Catalysed by acyl-CoA dehydrogenase: DCO16_03510, DCO16_07235.
  2-trans-Dodecenoyl-CoA <=> (S)-3-Hydroxydodecanoyl-CoA. (S)-3-Hydroxydodecanoyl-CoA <=> 2-trans-Dodecenoyl-CoA + H2O (R04170, EC 4.2.1.17). Catalysed by enoyl-CoA hydratase: DCO16_00790.
  Decanoyl-CoA => trans-Dec-2-enoyl-CoA. Decanoyl-CoA + FAD <=> trans-Dec-2-enoyl-CoA + FADH2 (R04754, EC 1.3.8.7). Catalysed by acyl-CoA dehydrogenase: DCO16_03510, DCO16_07235.
  trans-Dec-2-enoyl-CoA <=> (S)-Hydroxydecanoyl-CoA. (S)-Hydroxydecanoyl-CoA <=> trans-Dec-2-enoyl-CoA + H2O (R04744, EC 4.2.1.17). Catalysed by enoyl-CoA hydratase: DCO16_00790.
  Octanoyl-CoA => trans-Oct-2-enoyl-CoA. Octanoyl-CoA + FAD <=> trans-Oct-2-enoyl-CoA + FADH2 (R03777, EC 1.3.8.7). Catalysed by acyl-CoA dehydrogenase: DCO16_03510, DCO16_07235.
  trans-Oct-2-enoyl-CoA <=> (S)-3-Hydroxyoctanoyl-CoA. (S)-3-Hydroxyoctanoyl-CoA <=> trans-Oct-2-enoyl-CoA + H2O (R04746, EC 4.2.1.17). Catalysed by enoyl-CoA hydratase: DCO16_00790.
  Hexanoyl-CoA => trans-Hex-2-enoyl-CoA. Hexanoyl-CoA + FAD <=> trans-Hex-2-enoyl-CoA + FADH2 (R04751, EC 1.3.8.7). Catalysed by acyl-CoA dehydrogenase: DCO16_03510, DCO16_07235.
  trans-Hex-2-enoyl-CoA <=> (S)-Hydroxyhexanoyl-CoA. (S)-Hydroxyhexanoyl-CoA <=> trans-Hex-2-enoyl-CoA + H2O (R04749, EC 4.2.1.17). Catalysed by enoyl-CoA hydratase: DCO16_00790.
  3-Oxohexanoyl-CoA <=> Butanoyl-CoA + Acetyl-CoA. Acetyl-CoA + Butanoyl-CoA <=> CoA + 3-Oxohexanoyl-CoA (R01177, EC 2.3.1.9). Catalysed by acetyl-CoA C-acetyltransferase: DCO16_05725.
  Butanoyl-CoA => Crotonoyl-CoA. Butanoyl-CoA + FAD <=> FADH2 + Crotonoyl-CoA (R01175, EC 1.3.8.7). Catalysed by acyl-CoA dehydrogenase: DCO16_03510, DCO16_07235.
  Crotonoyl-CoA <=> (S)-3-Hydroxybutanoyl-CoA. (S)-3-Hydroxybutanoyl-CoA <=> Crotonoyl-CoA + H2O (R03026, EC 4.2.1.17). Catalysed by enoyl-CoA hydratase: DCO16_00790.
  Acetoacetyl-CoA <=> Acetyl-CoA. 2 Acetyl-CoA <=> CoA + Acetoacetyl-CoA (R00238, EC 2.3.1.9). Catalysed by acetyl-CoA C-acetyltransferase: DCO16_05725.
